Pathway: Wnt signaling pathway - Folsomia candida
KEGG pathway fcd04310
Organism: Folsomia candida (Eukaryotes > Animals > other Arthropods > Springtails)
Genes are placed on KEGG's reference pathway by orthology. The organism may not use every step.
Class: Environmental Information Processing > Signal transduction

Interactions and regulation (reference wiring, genes placed by orthology):
Key: -> activation, -| inhibition, => induced expression, =| repressed expression, --- binding, -+- dissociation, ..> indirect effect, -/- lost interaction, ... state change.
por -> wg group (wg, 110856954 [WNT2], 110845581 [WNT5], 110849830 [WNT6], 110845687 [WNT7], 110845148 [WNT10], 110856658 [WNT16])
wg group -> fz2/110859880 [FZD4]/110843937 [FZD1_7]; arr
arr --- fz2/110859880 [FZD4]/110843937 [FZD1_7]
fz2/110859880 [FZD4]/110843937 [FZD1_7] ..> 110846397 [DVL]
110846397 [DVL] -| 110845357 [GSK3B]
110846397 [DVL] --- CkIIalpha/110843373 [CSNK2B]/110845424 [CSNK2B]
110845357 [GSK3B] -| arm (phosphorylation)
arm -> pan
pan => Jra; 110851356 [CCND2]
Notum -| wg group
110861769 [SFRP5] -| wg group; fz2/110859880 [FZD4]/110843937 [FZD1_7]
110846262 [PKA] group (110846262 [PKA], 110848737 [PKA], 110851054 [PKA], 110854456 [PKA], 110862845 [PKA]) --- Psn
110846262 [PKA] group -| 110845357 [GSK3B]
110846262 [PKA] group phosphorylates arm
Psn -> arm
110842503 [CSNK1A] group (110842503 [CSNK1A], 110846915 [CSNK1A], 110849526 [CSNK1A], 110849527 [CSNK1A], 110851395 [CSNK1A], 110857089 [CSNK1A], 110857484 [CSNK1A], 110861467 [CSNK1A], 110861727 [CSNK1A]) --- Axn; arm
Axn --- dco; 110846397 [DVL]; 110845357 [GSK3B]; 110849042 [APC]; arm
110849042 [APC] --- arm; 110846397 [DVL]
110853786 [MAP3K7] phosphorylates nmo
nmo -| pan (phosphorylation)
Sirt1 -| arm
pont --- pan; arm
Med -> pan
nej/110847990 [EP300]/110850412 [EP300] --- pan
110859822 [WIF1] -| wg group
110849042 [APC] --- 110843081 [SKP1] group (110843081 [SKP1], 110851567 [SKP1], 110854088 [SKP1], 110854160 [SKP1], 110854530 [SKP1], 110854613 [SKP1], 110856909 [SKP1], 110861868 [SKP1])
110843081 [SKP1] group --- ebi
ebi --- 110849042 [APC]
ebi ubiquitinates arm
110841595 [SIAH1] group (110841595 [SIAH1], 110841876 [SIAH1], 110841878 [SIAH1], 110844313 [SIAH1], 110845395 [SIAH1], 110851812 [SIAH1], 110854070 [SIAH1], 110854083 [SIAH1], 110854302 [SIAH1], 110854740 [SIAH1], 110854891 [SIAH1], 110855026 [SIAH1], 110855536 [SIAH1], 110857194 [SIAH1], 110857274 [SIAH1], 110859460 [SIAH1], 110859719 [SIAH1], 110861067 [SIAH1], 110861637 [SIAH1], 110861768 [SIAH1]) --- arm
slmb ubiquitinates arm
slmb --- 110843081 [SKP1] group
110843081 [SKP1] group --- Cul1
Cul1 --- Roc1a
CtBP -| pan
110863356 [GRO] -| pan
p120ctn -| pan
Rho1/110846053 [RHOA]/110851678 [RHOA] ..> bsk
Rho1/110846053 [RHOA]/110851678 [RHOA] -+- DAAM
DAAM --- 110846397 [DVL]
110846397 [DVL] ..> Mtl group (Mtl, 110852029 [RAC1], 110852471 [RAC1], 110853106 [RAC1], 110862161 [RAC1])
110846397 [DVL] --- Vang; 110860032 [PRICKLE]
110860032 [PRICKLE] --- Vang
Mtl group -> bsk
fz2/110859880 [FZD4]/110843937 [FZD1_7] --- 110857150 [ROR1]/110857824 [ROR1]/110862563 [ROR1]; 110842005 [RYK]/110862044 [RYK]
110845581 [WNT5] -> fz2/110859880 [FZD4]/110843937 [FZD1_7]
fz2/110859880 [FZD4]/110843937 [FZD1_7] ..> Plc21C/norpA
Plc21C/norpA is linked to CaMKII, 110856429 [PPP3C]/110842725 [PPP3R] and Pkc53E via Calcium cation

Genes:
por (110856733): protein-serine O-palmitoleoyltransferase porcupine-like [K00181; EC 2.3.1.250]
110856954: wingless-type MMTV integration site family, member 2 [K00182]
110845581: protein Wnt-5a-like [K00444]
110849830: wingless-type MMTV integration site family, member 6 [K00445]
110845687: wingless-type MMTV integration site family, member 7 [K00572]
110845148: wingless-type MMTV integration site family, member 10 [K01357]
110856658: wingless-type MMTV integration site family, member 16 [K01558]
110859822: WNT inhibitory factor 1 [K01691]
110849042: adenomatous polyposis coli protein-like [K02085]
arm (110847946): catenin beta 1 [K02105]
Axn (110848502): axin-like [K02157]
110861769: secreted frizzled-related protein 5 [K02222]
110846397: segment polarity protein dishevelled [K02353]
110859880: frizzled 4 [K02354]
fz2 (110842462): frizzled 5/8 [K02375]
110843937: frizzled 1/7 [K02432]
Pkc53E (110848043): calcium-dependent protein kinase C-like isoform X1 [K02677; EC 2.7.11.13]
arr (110853865): low density lipoprotein receptor-related protein 5/6 [K03068]
110845357: glycogen synthase kinase-3 beta-like [K03083; EC 2.7.11.26]
110843081: S-phase kinase-associated protein 1-like [K03094]
110851567: S-phase kinase-associated protein 1-like [K03094]
110854088: S-phase kinase-associated protein 1-like [K03094]
110854160: S-phase kinase-associated protein 1-like [K03094]
110854530: S-phase kinase-associated protein 1-like [K03094]
110854613: S-phase kinase-associated protein 1-like [K03094]
110856909: S-phase kinase-associated protein 1-like [K03094]
110861868: S-phase kinase-associated protein 1-like [K03094]
CkIIalpha (110852149): casein kinase II subunit alpha [K03097; EC 2.7.11.1]
110843373: casein kinase II subunit beta-like [K03115]
110845424: casein kinase II subunit beta [K03115]
wg (110847603): wingless-type MMTV integration site family, member 1 [K03209]
Cul1 (110848553): cullin 1 [K03347]
slmb (110847655): F-box/WD repeat-containing protein 1A-like [K03362]
Roc1a (110848901): RING-box protein 1A [K03868; EC 2.3.2.32]
110846262: cAMP-dependent protein kinase catalytic subunit-like [K04345; EC 2.7.11.11]
110848737: cAMP-dependent protein kinase catalytic subunit isoform X1 [K04345; EC 2.7.11.11]
110851054: cAMP-dependent protein kinase catalytic subunit alpha-like [K04345; EC 2.7.11.11]
110854456: cAMP-dependent protein kinase catalytic subunit-like [K04345; EC 2.7.11.11]
110862845: cAMP-dependent protein kinase catalytic subunit-like [K04345; EC 2.7.11.11]
110856429: serine/threonine-protein phosphatase 2B catalytic subunit alpha isoform-like isoform X1 [K04348; EC 3.1.3.16]
Mtl (110843021): ras-related C3 botulinum toxin substrate 1-like [K04392]
110852029: ras-like GTP-binding protein RhoL [K04392]
110852471: ras-like GTP-binding protein RhoL [K04392]
110853106: ras-related protein ced-10-like [K04392]
110862161: ras-related C3 botulinum toxin substrate 1 [K04392]
110853786: mitogen-activated protein kinase kinase kinase 7-like [K04427; EC 2.7.11.25]
bsk (110845183): stress-activated protein kinase JNK-like [K04440; EC 2.7.11.24]
Jra (110859845): transcription factor AP-1 [K04448]
nmo (110850640): LOW QUALITY PROTEIN: serine/threonine-protein kinase NLK2-like [K04468; EC 2.7.11.24]
pan (110843907): transcription factor 7-like 2 [K04491]
CtBP (110851268): C-terminal-binding protein-like isoform X1 [K04496; EC 1.1.1.428]
110863356: protein groucho-1-like isoform X1 [K04497]
110847990: CREB-binding protein-like [K04498; EC 2.3.1.48]
110850412: histone acetyltransferase p300-like [K04498; EC 2.3.1.48]
nej (110856754): histone acetyltransferase p300-like [K04498; EC 2.3.1.48]
pont (110862333): ruvB-like helicase 1 [K04499; EC 5.6.2.4]
Med (110848123): mothers against decapentaplegic homolog 4 [K04501]
Psn (110850745): presenilin 1 [K04505; EC 3.4.23.-]
110841595: putative E3 ubiquitin-protein ligase SINA-like 9 isoform X1 [K04506; EC 2.3.2.27]
110841876: E3 ubiquitin-protein ligase sina-like isoform X1 [K04506; EC 2.3.2.27]
110841878: uncharacterized protein LOC110841878 [K04506; EC 2.3.2.27]
110844313: uncharacterized protein LOC110844313 [K04506; EC 2.3.2.27]
110845395: E3 ubiquitin-protein ligase SINAT5-like isoform X1 [K04506; EC 2.3.2.27]
110851812: E3 ubiquitin-protein ligase SIAH1-like [K04506; EC 2.3.2.27]
110854070: E3 ubiquitin-protein ligase SIAH1B-like [K04506; EC 2.3.2.27]
110854083: E3 ubiquitin-protein ligase SIAH1-like [K04506; EC 2.3.2.27]
110854302: putative E3 ubiquitin-protein ligase SINA-like 9 isoform X1 [K04506; EC 2.3.2.27]
110854740: probable E3 ubiquitin-protein ligase sinah [K04506; EC 2.3.2.27]
110854891: E3 ubiquitin-protein ligase sina-like [K04506; EC 2.3.2.27]
110855026: E3 ubiquitin-protein ligase sina-like [K04506; EC 2.3.2.27]
110855536: E3 ubiquitin-protein ligase siah-1-like [K04506; EC 2.3.2.27]
110857194: E3 ubiquitin-protein ligase sina-like [K04506; EC 2.3.2.27]
110857274: E3 ubiquitin-protein ligase sina-like [K04506; EC 2.3.2.27]
110859460: uncharacterized protein LOC110859460 [K04506; EC 2.3.2.27]
110859719: E3 ubiquitin-protein ligase SINAT3-like [K04506; EC 2.3.2.27]
110861067: putative E3 ubiquitin-protein ligase SINAT1 [K04506; EC 2.3.2.27]
110861637: E3 ubiquitin-protein ligase SINAT3-like [K04506; EC 2.3.2.27]
110861768: E3 ubiquitin-protein ligase Siah1-like [K04506; EC 2.3.2.27]
ebi (110852151): F-box-like/WD repeat-containing protein TBL1XR1 [K04508]
Vang (110859180): vang-like [K04510]
110860032: prickle [K04511]
DAAM (110843408): disheveled-associated activator of morphogenesis 1-A-like [K04512]
110846053: ras-like GTP-binding protein Rho1 [K04513]
110851678: ras-like GTP-binding protein Rho1 [K04513]
Rho1 (110856789): ras-like GTP-binding protein Rho1 [K04513]
CaMKII (110842877): calcium/calmodulin-dependent protein kinase type II alpha chain-like isoform X1 [K04515; EC 2.7.11.17]
110857150: inactive tyrosine-protein kinase transmembrane receptor ROR1-like [K05122; EC 2.7.10.1]
110857824: tyrosine-protein kinase transmembrane receptor Ror-like [K05122; EC 2.7.10.1]
110862563: tyrosine-protein kinase transmembrane receptor Ror-like isoform X1 [K05122; EC 2.7.10.1]
110842005: uncharacterized protein LOC110842005 [K05128; EC 2.7.10.1]
110862044: tyrosine-protein kinase Dnt-like [K05128; EC 2.7.10.1]
Plc21C (110843407): 1-phosphatidylinositol 4,5-bisphosphate phosphodiesterase classes I and II-like [K05858; EC 3.1.4.11]
norpA (110844299): 1-phosphatidylinositol 4,5-bisphosphate phosphodiesterase-like [K05858; EC 3.1.4.11]
110842725: calcineurin subunit B type 2 isoform X1 [K06268]
rk (110841965): leucine-rich repeat-containing G protein-coupled receptor 6 [K08399]
110842503: casein kinase I-like [K08957; EC 2.7.11.1]
110846915: casein kinase I-like [K08957; EC 2.7.11.1]
110849526: casein kinase I-like [K08957; EC 2.7.11.1]
110849527: casein kinase I-like [K08957; EC 2.7.11.1]
110851395: casein kinase I [K08957; EC 2.7.11.1]
110857089: casein kinase I-like [K08957; EC 2.7.11.1]
110857484: casein kinase I-like [K08957; EC 2.7.11.1]
110861467: casein kinase I-like [K08957; EC 2.7.11.1]
110861727: casein kinase I-like [K08957; EC 2.7.11.1]
dco (110848706): casein kinase I-like [K08960; EC 2.7.11.1]
110851356: G1/S-specific cyclin-D2 [K10151]
Sirt1 (110842942): NAD-dependent protein deacetylase sir-2.1-like [K11411; EC 2.3.1.286]
Notum (110859968): palmitoleoyl-protein carboxylesterase NOTUM-like [K19882; EC 3.1.1.98]
110843140: ankyrin repeat domain-containing protein 6-like [K21435]
110850321: ankyrin repeat domain-containing protein 6-like [K21435]
p120ctn (110861804): catenin delta-2 [K23491]
Smox (110849299): mothers against decapentaplegic homolog 3 [K23605]
110849811: colorectal mutant cancer protein [K26734]
